Beta-alanine biosynthesis in Dictyostelium purpureum

Class: Amino-acid biosynthesis. Proteins placed by automatic annotation (unreviewed entries).

Other members. Genes: DICPUDRAFT_94040 (F0ZEL9)
